One subsystem of EMBL GEMs Marmoricola aequoreus NRRL B 24464, a genome-scale metabolic model of Marmoricola aequoreus NRRL B 24464: 9 reactions and 12 genes.
The model file names no subsystems; reactions are grouped by the subsystem or pathway that their identifiers have in BiGG, VMH, KEGG or MetaCyc, so a group may be only a fragment of its pathway.

1. Oxoglutarate dehydrogenase (dihydrolipoamide S-succinyltransferase), EC 2.3.1.61
   Coenzyme A + S Succinyldihydrolipoamide → Succinyl-CoA + Dihydrolipoamide  (cytosol)
   Genes: WP_030483829.1 or WP_084596958.1

2. Succinyl-CoA synthetase (ADP-forming), EC 6.2.1.5
   ATP + Coenzyme A + Succinate ⇌ ADP + Phosphate + Succinyl-CoA  (cytosol)
   Genes: WP_030485071.1 and WP_030485072.1

3. Fumarase, EC 4.2.1.2
   Fumarate + H2O ⇌ L-Malate  (cytosol)
   Genes: WP_030482852.1

4. Malate dehydrogenase, EC 1.1.1.37
   L-Malate + Nicotinamide adenine dinucleotide ⇌ H+ + Nicotinamide adenine dinucleotide - reduced + Oxaloacetate  (cytosol)
   Genes: WP_030485063.1

5. Citrate synthase, EC 2.3.3.3
   Acetyl-CoA + H2O + Oxaloacetate → Citrate + Coenzyme A + H+  (cytosol)
   Genes: WP_030482953.1 or WP_030483974.1 or WP_030485550.1

6. Aconitase, EC 4.2.1.3
   Citrate ⇌ Isocitrate  (cytosol)
   Genes: WP_030485356.1

7. Isocitrate dehydrogenase (NADP), EC 1.1.1.42
   Isocitrate + Nicotinamide adenine dinucleotide phosphate ⇌ 2-Oxoglutarate + CO2 + Nicotinamide adenine dinucleotide phosphate - reduced  (cytosol)
   Genes: WP_030485061.1

8. 2 oxoglutarate decarboxylase, EC 4.1.1.71
   2-Oxoglutarate + H+ → CO2 + Succinic semialdehyde  (cytosol)
   Genes: WP_030482710.1

9. Citrate lyase, EC 4.1.3.6
   Citrate → Acetate + Oxaloacetate  (cytosol)

Genes: WP_030485356.1, WP_030483829.1, WP_084596958.1, WP_030482953.1, WP_030483974.1, WP_030485550.1, WP_030482852.1, WP_030485061.1, WP_030485063.1, WP_030482710.1, WP_030485071.1, WP_030485072.1

Subsystem: Citric Acid Cycle